A KEGG organism pathway
Organism: Peredibacter starrii (Prokaryotes > Bacteria > Bdellovibrionota > Peredibacter)
Projected from a reference pathway through KEGG orthologs, so not all of it need apply to this organism.

Reactions:
- 3-Oxo-OPC8-CoA => OPC6-CoA. OPC6-CoA + Acetyl-CoA <=> CoA + 3-Oxo-OPC8-CoA (R07891, EC 2.3.1.16). Catalysed by acetyl-CoA acyltransferase: fadA (SOO65_10270), SOO65_13190.
- 3-Oxo-OPC6-CoA => OPC4-CoA. OPC4-CoA + Acetyl-CoA <=> CoA + 3-Oxo-OPC6-CoA (R07895, EC 2.3.1.16). Catalysed by acetyl-CoA acyltransferase: fadA, SOO65_13190.
- 3-Oxo-OPC4-CoA => (+)-7-Isojasmonic acid CoA. (+)-7-Isojasmonic acid CoA + Acetyl-CoA <=> CoA + 3-Oxo-OPC4-CoA (R07899, EC 2.3.1.16). Catalysed by acetyl-CoA acyltransferase: fadA, SOO65_13190.
- Phosphatidylcholine => (9Z,12Z,15Z)-Octadecatrienoic acid. Phosphatidylcholine + H2O <=> 1-Acyl-sn-glycero-3-phosphocholine + (9Z,12Z,15Z)-Octadecatrienoic acid (R07859, EC 3.1.1.4). Catalysed by phospholipase A1/A2: SOO65_09110, SOO65_15435.
- Phosphatidylcholine => (9Z,12Z,15Z)-Octadecatrienoic acid. Phosphatidylcholine + H2O <=> 2-Acyl-sn-glycero-3-phosphocholine + (9Z,12Z,15Z)-Octadecatrienoic acid (R07860, EC 3.1.1.32). Catalysed by phospholipase A1/A2: SOO65_09110, SOO65_15435.

The pathway described above: alpha-Linolenic acid metabolism - Peredibacter starrii
KEGG pathway psti00592
Class: Metabolism > Lipid metabolism
